Organism: Aurantiacibacter gangjinensis JCM 15420, genome GCF_001886695.1 (Alphaproteobacteria); 17 of 20 orthologous groups of one pathway present.

- PurF, Glutamine phosphoribosylpyrophosphate amidotransferase (COG0034; EC 2.4.2.14): BMF35_RS08700 (WP_047005607.1, 494 aa)
- PurD, Phosphoribosylamine-glycine ligase (COG0151; EC 6.3.4.13): BMF35_RS03120 (WP_047006875.1, 426 aa)
- PurN, Folate-dependent phosphoribosylglycinamide formyltransferase (COG0299; EC 2.1.2.2): BMF35_RS00020 (WP_047006159.1, 320 aa)
- PurT, Formate-dependent phosphoribosylglycinamide formyltransferase (COG0027; EC 2.1.2.-): BMF35_RS01785 (WP_047006668.1, 395 aa)
- PurL1, Phosphoribosylformylglycinamidine (FGAM) synthase, synthetase domain (COG0046; EC 6.3.5.3): BMF35_RS09085 (WP_047005662.1, 744 aa)
- PurL2, Phosphoribosylformylglycinamidine (FGAM) synthase, glutamine amidotransferase domain (COG0047; EC 6.3.5.3): BMF35_RS12130 (WP_047006149.1, 223 aa)
- PurS, Phosphoribosylformylglycinamidine (FGAM) synthase, PurS subunit (COG1828; EC 6.3.5.3): BMF35_RS12125 (WP_047006148.1, 78 aa)
- PurM, Phosphoribosylaminoimidazole (AIR) synthetase (COG0150; EC 6.3.3.1): BMF35_RS00015 (WP_082115645.1, 365 aa)
- PurK, Phosphoribosylaminoimidazole carboxylase (NCAIR synthetase) (COG0026; EC 6.3.4.18): BMF35_RS03800 (WP_047006979.1, 350 aa)
- PurE, Phosphoribosylcarboxyaminoimidazole (NCAIR) mutase (COG0041; EC 5.4.99.18): BMF35_RS03805 (WP_047006980.1, 160 aa)
- PurC, Phosphoribosylaminoimidazole-succinocarboxamide (SAICAR) synthase (COG0152; EC 6.3.2.6): BMF35_RS12110 (WP_047006147.1, 269 aa)
- PurB, Adenylosuccinate lyase (COG0015; EC 4.3.2.2): BMF35_RS08130 (WP_047005513.1, 437 aa)
- PurH, Phosphoribosylaminoimidazolecarboxamide formyltransferase (AICAR transformylase) (COG0138; EC 2.1.2.3): BMF35_RS02795 (WP_047006824.1, 530 aa)
- PurA, Adenylosuccinate synthase (COG0104; EC 6.3.4.4): BMF35_RS06765 (WP_047007431.1, 430 aa)
- GuaB, IMP dehydrogenase/GMP reductase (COG0516; EC 1.1.1.205): BMF35_RS08610 (WP_047005592.1, 487 aa)
- GuaA1, GMP synthase, glutamine amidotransferase domain (COG0518; EC 6.3.5.2): BMF35_RS02085 (WP_047007511.1, 528 aa)
- GuaA2, GMP synthase, PP-ATPase domain/subunit (COG0519; EC 6.3.5.2): BMF35_RS02085 (WP_047007511.1, 528 aa)
Not found in this genome: PurU (COG0788), PurP (COG1759), PurO (COG3363)

Pathway or system: Purine biosynthesis.
